Organism: Gordonia effusa NBRC 100432. Proteins placed by automatic annotation (unreviewed entries).

Sub-pathway: menaquinol from 1,4-dihydroxy-2-naphthoate
Step 1 of 2: 1,4-dihydroxy-2-naphthoate polyprenyltransferase (EC 2.5.1.74). Genes: men (GOEFS_041_00560, H0QYK1)
  an all-trans-polyprenyl diphosphate + 1,4-dihydroxy-2-naphthoate + H(+) = a 2-demethylmenaquinol + CO2 + diphosphate [RHEA:26478]
Step 2 of 2: demethylmenaquinone methyltransferase (EC 2.1.1.163). Genes: menG (GOEFS_044_00380, H0QYV1)
  a 2-demethylmenaquinol + S-adenosyl-L-methionine = a menaquinol + S-adenosyl-L-homocysteine + H(+) [RHEA:42640]

Not placed at a step:
Member: o-succinylbenzoate synthase (EC 4.2.1.113). Genes: menC (GOEFS_091_00190, H0R376)
  (1R,6R)-6-hydroxy-2-succinyl-cyclohexa-2,4-diene-1-carboxylate = 2-succinylbenzoate + H2O [RHEA:10196]
Member: 2-succinyl-5-enolpyruvyl-6-hydroxy-3-cyclohexene-1-carboxylic-acid synthase (EC 2.2.1.9). Genes: menD (GOEFS_044_00410, H0QYV4)
  isochorismate + 2-oxoglutarate + H(+) = 5-enolpyruvoyl-6-hydroxy-2-succinyl-cyclohex-3-ene-1-carboxylate + CO2 [RHEA:25593]

Pathway: menaquinone biosynthesis (quinol/quinone metabolism) in Gordonia effusa NBRC 100432.
